Pathogenic Escherichia coli infection - Xenorhabdus nematophila ATCC 19061
KEGG pathway xne05130
Organism: Xenorhabdus nematophila ATCC 19061 (Prokaryotes > Bacteria > Enterobacteria > Xenorhabdus)
Projected from a reference pathway through KEGG orthologs, so not all of it need apply to this organism.
Class: Human Diseases > Infectious disease: bacterial

Enteropathogenic E. coli (EPEC) and enterohemorrhagic E. coli (EHEC) are closely related pathogenic strains of Escherichia coli. The hallmark of EPEC/EHEC infections is induction of attaching and effacing (A/E) lesions that damage intestinal epithelial cells. The capacity to form A/E lesions is encoded mainly by the locus of enterocyte effacement (LEE) pathogenicity island. Tir, Map, EspF, EspG are known LEE-encoded effector proteins secreted via the type III secretion system, which is also LEE-encoded, into the host cell. EPEC and EHEC Tir's link the extracellular bacterium to the cell cytoskeleton. Map and EspF are involved in mitochondrion membrane permeabilization. EspG interacts with tubulins and stimulates microtubule destabilization. LEE-encoded adhesin or intimin (Eae) is exported via the general secretory pathway to the periplasm, where it is inserted into the outer membrane. In addition to Tir, two potential host cell-carried intimin receptors, beta1 integrin (ITGB1) and nucleolin (NCL), have so far been identified. The distinguishing feature of EHEC is the elaboration of Shiga-like toxin (Stx). Stx cleaves ribosomal RNA, thereby disrupting protein synthesis and killing the intoxicated epithelial or endothelial cells.

## Genes
gapA (XNC1_2510): glyceraldehyde-3-phosphate dehydrogenase A [K00134; EC 1.2.1.12]
